AGORA2 Lachnospiraceae nov ERR2230050: Glycerophospholipid metabolism (part 2 of 2)
Organism: Lachnospiraceae nov ERR2230050
156 reactions and 27 genes.
Reactions are grouped by the subsystem they have in other AGORA2 strains.

85. anteisoheptadecanoyl-phosphatidate cytidylyltransferase (DASYNAI17), EC 2.7.7.41
   CTP + H+ + 1,2-dianteisoheptadecanoyl-sn-glycerol 3-phosphate (14-methyl-hexadecanoyl, anteiso-C17) → CDP-1,2-dianteisoheptadecanoylglycerol (14-methyl-hexadecanoyl, anteiso-C17) + Diphosphate  (cytoplasm)
   Genes: ERR2230050.contigs.RAST.CDS.4396

86. anteisoheptadecanoyl-CDPdiacylglycerolsn-glycerol-3-phosphate 3-phosphatidyltransferase (PGSAAI17), EC 2.7.8.5
   CDP-1,2-dianteisoheptadecanoylglycerol (14-methyl-hexadecanoyl, anteiso-C17) + Glycerol 3-phosphate → CMP + H+ + Phosphatidylglycerophosphate (14-methyl-hexadecanoyl, anteiso-C17)  (cytoplasm)
   Genes: ERR2230050.contigs.RAST.CDS.5289 or ERR2230050.contigs.RAST.CDS.3835

87. anteisoheptadecanoyl-Phosphatidylglycerophosphate phosphohydrolase (PGPPAI17), EC 3.1.3.27
   H2O + Phosphatidylglycerophosphate (14-methyl-hexadecanoyl, anteiso-C17) → Phosphatidylglycerol (14-methyl-hexadecanoyl, anteiso-C17) + phosphate  (cytoplasm)

88. anteisoheptadecanoyl-CDPdiacylglycerol-serine O-phosphatidyltransferase (PSSAAI17), EC 2.7.8.8
   CDP-1,2-dianteisoheptadecanoylglycerol (14-methyl-hexadecanoyl, anteiso-C17) + L-serine → CMP + H+ + Phosphatidylserine (14-methyl-hexadecanoyl, anteiso-C17)  (cytoplasm)
   Genes: ERR2230050.contigs.RAST.CDS.5819

89. anteisoheptadecanoyl-phosphatidylserine decarboxylase (PSDAI17), EC 4.1.1.65
   H+ + Phosphatidylserine (14-methyl-hexadecanoyl, anteiso-C17) → CO2 + Phosphatidylethanolamine (14-methyl-hexadecanoyl, anteiso-C17)  (cytoplasm)
   Genes: ERR2230050.contigs.RAST.CDS.5820

90. isotetradecanoyl-glycerol-3-phosphate O-acyltransferase (G3PATI14), EC 2.3.1.15
   Glycerol 3-phosphate + H+ + fa1coa,Iso-C14:0 CoA Isotetradecanoyl-CoA → 1-isotetradecanoyl-sn-glycerol 3-phosphate (12-methyl-tridecanoyl, iso-C14) + CoA  (cytoplasm)
   Genes: ERR2230050.contigs.RAST.CDS.2024 and ERR2230050.contigs.RAST.CDS.5311

91. isotetradecanoyl-1-acylglycerol-3-phosphate O-acyltransferase (ACOAAGPATI14), EC 2.3.1.51
   1-isotetradecanoyl-sn-glycerol 3-phosphate (12-methyl-tridecanoyl, iso-C14) + fa1coa,Iso-C14:0 CoA Isotetradecanoyl-CoA → CoA + H+ + 1,2-diisotetradecanoyl-sn-glycerol 3-phosphate (12-methyl-tridecanoyl, iso-C14)  (cytoplasm)
   Genes: ERR2230050.contigs.RAST.CDS.6004 or ERR2230050.contigs.RAST.CDS.4313

92. isotetradecanoyl-phosphatidate cytidylyltransferase (DASYNI14), EC 2.7.7.41
   CTP + H+ + 1,2-diisotetradecanoyl-sn-glycerol 3-phosphate (12-methyl-tridecanoyl, iso-C14) → CDP-1,2-diisotetradecanoylglycerol (12-methyl-tridecanoyl, iso-C14) + Diphosphate  (cytoplasm)
   Genes: ERR2230050.contigs.RAST.CDS.4396

93. isotetradecanoyl-CDPdiacylglycerolsn-glycerol-3-phosphate 3-phosphatidyltransferase (PGSAI14), EC 2.7.8.5
   CDP-1,2-diisotetradecanoylglycerol (12-methyl-tridecanoyl, iso-C14) + Glycerol 3-phosphate → CMP + H+ + Phosphatidylglycerophosphate (12-methyltridecanoyl, iso-C14)  (cytoplasm)
   Genes: ERR2230050.contigs.RAST.CDS.3835 or ERR2230050.contigs.RAST.CDS.5289

94. isotetradecanoyl-CDPdiacylglycerol-serine O-phosphatidyltransferase (PSSAI14), EC 2.7.8.8
   CDP-1,2-diisotetradecanoylglycerol (12-methyl-tridecanoyl, iso-C14) + L-serine → CMP + H+ + Phosphatidylserine (12-methyl-tridecanoyl, iso-C14)  (cytoplasm)
   Genes: ERR2230050.contigs.RAST.CDS.5819

95. isotetradecanoyl-phosphatidylserine decarboxylase (PSDI14), EC 4.1.1.65
   H+ + Phosphatidylserine (12-methyl-tridecanoyl, iso-C14) → CO2 + Phosphatidylethanolamine (12-methyl-tridecanoyl, iso-C14)  (cytoplasm)
   Genes: ERR2230050.contigs.RAST.CDS.5820

96. isopentadecanoyl-glycerol-3-phosphate O-acyltransferase (G3PATI15), EC 2.3.1.15
   Glycerol 3-phosphate + H+ + fa3coa,Iso-C15:0 CoA Isopentadecanoyl-CoA → 1-isopentadecanoyl-sn-glycerol 3-phosphate (13-methyl-tetradecanoyl, iso-C15) + CoA  (cytoplasm)
   Genes: ERR2230050.contigs.RAST.CDS.2024 and ERR2230050.contigs.RAST.CDS.5311

97. isopentadecanoyl-1-acylglycerol-3-phosphate O-acyltransferase (ACOAAGPATI15), EC 2.3.1.51
   1-isopentadecanoyl-sn-glycerol 3-phosphate (13-methyl-tetradecanoyl, iso-C15) + fa3coa,Iso-C15:0 CoA Isopentadecanoyl-CoA → CoA + H+ + 1,2-diisopentadecanoyl-sn-glycerol 3-phosphate (13-methyl-tetradecanoyl, iso-C15)  (cytoplasm)
   Genes: ERR2230050.contigs.RAST.CDS.4313 or ERR2230050.contigs.RAST.CDS.6004

98. isopentadecanoyl-phosphatidate cytidylyltransferase (DASYNI15), EC 2.7.7.41
   CTP + H+ + 1,2-diisopentadecanoyl-sn-glycerol 3-phosphate (13-methyl-tetradecanoyl, iso-C15) → CDP-1,2-diisopentadecanoylglycerol (13-methyl-tetradecanoyl, iso-C15) + Diphosphate  (cytoplasm)
   Genes: ERR2230050.contigs.RAST.CDS.4396

99. isopentadecanoyl-CDPdiacylglycerolsn-glycerol-3-phosphate 3-phosphatidyltransferase (PGSAI15), EC 2.7.8.5
   CDP-1,2-diisopentadecanoylglycerol (13-methyl-tetradecanoyl, iso-C15) + Glycerol 3-phosphate → CMP + H+ + Phosphatidylglycerophosphate (13-methyltetradecanoyl, iso-C15)  (cytoplasm)
   Genes: ERR2230050.contigs.RAST.CDS.5289 or ERR2230050.contigs.RAST.CDS.3835

100. isopentadecanoyl-CDPdiacylglycerol-serine O-phosphatidyltransferase (PSSAI15), EC 2.7.8.8
   CDP-1,2-diisopentadecanoylglycerol (13-methyl-tetradecanoyl, iso-C15) + L-serine → CMP + H+ + Phosphatidylserine (13-methyl-tetradecanoyl, iso-C15)  (cytoplasm)
   Genes: ERR2230050.contigs.RAST.CDS.5819

101. isopentadecanoyl-phosphatidylserine decarboxylase (PSDI15), EC 4.1.1.65
   H+ + Phosphatidylserine (13-methyl-tetradecanoyl, iso-C15) → CO2 + Phosphatidylethanolamine (13-methyl-tetradecanoyl, iso-C15)  (cytoplasm)
   Genes: ERR2230050.contigs.RAST.CDS.5820

102. isohexadecanoyl-glycerol-3-phosphate O-acyltransferase (G3PATI16), EC 2.3.1.15
   Glycerol 3-phosphate + H+ + fa6coa,Iso-C16:0 CoA Isohexadecanoyl-CoA → 1-isohexadecanoyl-sn-glycerol 3-phosphate (14-methyl-pentadecanoyl, iso-C16) + CoA  (cytoplasm)
   Genes: ERR2230050.contigs.RAST.CDS.2024 and ERR2230050.contigs.RAST.CDS.5311

103. isohexadecanoyl-1-acylglycerol-3-phosphate O-acyltransferase (ACOAAGPATI16), EC 2.3.1.51
   1-isohexadecanoyl-sn-glycerol 3-phosphate (14-methyl-pentadecanoyl, iso-C16) + fa6coa,Iso-C16:0 CoA Isohexadecanoyl-CoA → CoA + H+ + 1,2-diisohexadecanoyl-sn-glycerol 3-phosphate (14-methyl-pentadecanoyl, iso-C16)  (cytoplasm)
   Genes: ERR2230050.contigs.RAST.CDS.6004 or ERR2230050.contigs.RAST.CDS.4313

104. isohexadecanoyl-phosphatidate cytidylyltransferase (DASYNI16), EC 2.7.7.41
   CTP + H+ + 1,2-diisohexadecanoyl-sn-glycerol 3-phosphate (14-methyl-pentadecanoyl, iso-C16) → CDP-1,2-diisohexadecanoylglycerol (14-methyl-pentadecanoyl, iso-C16) + Diphosphate  (cytoplasm)
   Genes: ERR2230050.contigs.RAST.CDS.4396

105. isohexadecanoyl-CDPdiacylglycerolsn-glycerol-3-phosphate 3-phosphatidyltransferase (PGSAI16), EC 2.7.8.5
   CDP-1,2-diisohexadecanoylglycerol (14-methyl-pentadecanoyl, iso-C16) + Glycerol 3-phosphate → CMP + H+ + Phosphatidylglycerophosphate (14-methylpentadecanoyl, iso-C16)  (cytoplasm)
   Genes: ERR2230050.contigs.RAST.CDS.5289 or ERR2230050.contigs.RAST.CDS.3835

106. isohexadecanoyl-CDPdiacylglycerol-serine O-phosphatidyltransferase (PSSAI16), EC 2.7.8.8
   CDP-1,2-diisohexadecanoylglycerol (14-methyl-pentadecanoyl, iso-C16) + L-serine → CMP + H+ + Phosphatidylserine (14-methyl-pentadecanoyl, iso-C16)  (cytoplasm)
   Genes: ERR2230050.contigs.RAST.CDS.5819

107. isohexadecanoyl-phosphatidylserine decarboxylase (PSDI16), EC 4.1.1.65
   H+ + Phosphatidylserine (14-methyl-pentadecanoyl, iso-C16) → CO2 + Phosphatidylethanolamine (14-methyl-pentadecanoyl, iso-C16)  (cytoplasm)
   Genes: ERR2230050.contigs.RAST.CDS.5820

108. isoheptadecanoyl-glycerol-3-phosphate O-acyltransferase (G3PATI17), EC 2.3.1.15
   Glycerol 3-phosphate + fa11coa, Iso-C17:0 CoA Isoheptadecanoyl-CoA → 1-isoheptadecanoyl-sn-glycerol 3-phosphate (15-methyl-hexadecanoyl, iso-C17) + CoA  (cytoplasm)
   Genes: ERR2230050.contigs.RAST.CDS.2024 and ERR2230050.contigs.RAST.CDS.5311

109. isoheptadecanoyl-1-acylglycerol-3-phosphate O-acyltransferase (ACOAAGPATI17), EC 2.3.1.51
   1-isoheptadecanoyl-sn-glycerol 3-phosphate (15-methyl-hexadecanoyl, iso-C17) + fa11coa, Iso-C17:0 CoA Isoheptadecanoyl-CoA → CoA + 1,2-diisoheptadecanoyl-sn-glycerol 3-phosphate (15-methyl-hexadecanoyl, iso-C17)  (cytoplasm)
   Genes: ERR2230050.contigs.RAST.CDS.6004 or ERR2230050.contigs.RAST.CDS.4313

110. isoheptadecanoyl-phosphatidate cytidylyltransferase (DASYNI17), EC 2.7.7.41
   CTP + H+ + 1,2-diisoheptadecanoyl-sn-glycerol 3-phosphate (15-methyl-hexadecanoyl, iso-C17) → CDP-1,2-diisoheptadecanoylglycerol (15-methyl-hexadecanoyl, iso-C17) + Diphosphate  (cytoplasm)
   Genes: ERR2230050.contigs.RAST.CDS.4396

111. isoheptadecanoyl-CDPdiacylglycerolsn-glycerol-3-phosphate 3-phosphatidyltransferase (PGSAI17), EC 2.7.8.5
   CDP-1,2-diisoheptadecanoylglycerol (15-methyl-hexadecanoyl, iso-C17) + Glycerol 3-phosphate → CMP + H+ + Phosphatidylglycerophosphate (15-methyl-hexadecanoyl, iso-C17)  (cytoplasm)
   Genes: ERR2230050.contigs.RAST.CDS.3835 or ERR2230050.contigs.RAST.CDS.5289

112. isoheptadecanoyl-Phosphatidylglycerophosphate phosphohydrolase (PGPPI17), EC 3.1.3.27
   H2O + Phosphatidylglycerophosphate (15-methyl-hexadecanoyl, iso-C17) → Phosphatidylglycerol (15-methyl-hexadecanoyl, iso-C17) + phosphate  (cytoplasm)

113. isoheptadecanoyl-CDPdiacylglycerol-serine O-phosphatidyltransferase (PSSAI17), EC 2.7.8.8
   CDP-1,2-diisoheptadecanoylglycerol (15-methyl-hexadecanoyl, iso-C17) + L-serine → CMP + H+ + Phosphatidylserine (15-methyl-hexadecanoyl, iso-C17)  (cytoplasm)
   Genes: ERR2230050.contigs.RAST.CDS.5819

114. isoheptadecanoyl-phosphatidylserine decarboxylase (PSDI17), EC 4.1.1.65
   H+ + Phosphatidylserine (15-methyl-hexadecanoyl, iso-C17) → CO2 + Phosphatidylethanolamine (15-methyl-hexadecanoyl, iso-C17)  (cytoplasm)
   Genes: ERR2230050.contigs.RAST.CDS.5820

115. glycerol-3-phosphate cytidylyltransferase (G3PCT), EC 2.7.7.39
   CTP + Glycerol 3-phosphate + H+ → CDPglycerol + Diphosphate  (cytoplasm)
   Genes: ERR2230050.contigs.RAST.CDS.4555

116. glycerol-3-phosphate dehydrogenase (NADP) (G3PD2), EC 1.1.1.94
   Glycerol 3-phosphate + NADP+ → Dihydroxyacetone phosphate + H+ + NADPH  (cytoplasm)
   Genes: ERR2230050.contigs.RAST.CDS.5310

117. Phosphatidylserine syntase (n-C18:0) (PSSA180), EC 2.7.8.8
   CDP-1,2-dioctadecanoylglycerol + L-serine → CMP + H+ + phosphatidylserine (dioctadecanoyl, n-C18:0)  (cytoplasm)
   Genes: ERR2230050.contigs.RAST.CDS.5819

118. Phosphatidylserine decarboxylase (n-C18:0) (PSD180), EC 4.1.1.65
   H+ + phosphatidylserine (dioctadecanoyl, n-C18:0) → CO2 + phosphatidylethanolamine (dioctadecanoyl, n-C18:0)  (cytoplasm)
   Genes: ERR2230050.contigs.RAST.CDS.5820

119. Glycerophosphodiester Phosphodiesterase (Glycerophosphocholine) (GPDDA1), EC 3.1.4.2, 3.1.4.46
   sn-Glycero-3-phosphocholine + H2O → Choline + Glycerol 3-phosphate + H+  (cytoplasm)
   Genes: ERR2230050.contigs.RAST.CDS.2791 or ERR2230050.contigs.RAST.CDS.4370 or ERR2230050.contigs.RAST.CDS.4556

120. Lysophospholipase L1 (2-acylglycerophosphoethanolamine, n-C12:0) (LPLIPAL1E120), EC 3.1.1.5
   1-Acyl-sn-glycero-3-phosphoethanolamine (n-C12:0) + H2O → laurate + sn-Glycero-3-phosphoethanolamine + H+  (cytoplasm)
   Genes: ERR2230050.contigs.RAST.CDS.452 or ERR2230050.contigs.RAST.CDS.450 or ERR2230050.contigs.RAST.CDS.451

121. Glycerophosphodiester phosphodiesterase (Glycerophosphoethanolamine) (GPDDA2), EC 3.1.4.46
   sn-Glycero-3-phosphoethanolamine + H2O → Ethanolamine + Glycerol 3-phosphate + H+  (cytoplasm)
   Genes: ERR2230050.contigs.RAST.CDS.4370 or ERR2230050.contigs.RAST.CDS.4556 or ERR2230050.contigs.RAST.CDS.2791

122. Lysophospholipase L1 (2-acylglycerophosphoethanolamine, n-C14:0) (LPLIPAL1E140), EC 3.1.1.5
   1-Acyl-sn-glycero-3-phosphoethanolamine (n-C14:0) + H2O → sn-Glycero-3-phosphoethanolamine + H+ + tetradecanoate (n-C14:0)  (cytoplasm)
   Genes: ERR2230050.contigs.RAST.CDS.451 or ERR2230050.contigs.RAST.CDS.450 or ERR2230050.contigs.RAST.CDS.452

123. Lysophospholipase L1 (2-acylglycerophosphoethanolamine, n-C14:1) (LPLIPAL1E141), EC 3.1.1.5
   1-Acyl-sn-glycero-3-phosphoethanolamine (n-C14:1) + H2O → sn-Glycero-3-phosphoethanolamine + H+ + tetradecenoate (n-C14:1)  (cytoplasm)
   Genes: ERR2230050.contigs.RAST.CDS.451 or ERR2230050.contigs.RAST.CDS.450 or ERR2230050.contigs.RAST.CDS.452

124. Lysophospholipase L1 (2-acylglycerophosphoethanolamine, n-C16:0) (LPLIPAL1E160), EC 3.1.1.5
   1-Acyl-sn-glycero-3-phosphoethanolamine (n-C16:0) + H2O → sn-Glycero-3-phosphoethanolamine + H+ + Hexadecanoate (n-C16:0)  (cytoplasm)
   Genes: ERR2230050.contigs.RAST.CDS.450 or ERR2230050.contigs.RAST.CDS.451 or ERR2230050.contigs.RAST.CDS.452

125. Lysophospholipase L1 (2-acylglycerophosphoethanolamine, n-C16:1) (LPLIPAL1E161), EC 3.1.1.5
   1-Acyl-sn-glycero-3-phosphoethanolamine (n-C16:1) + H2O → sn-Glycero-3-phosphoethanolamine + H+ + Hexadecenoate (n-C16:1)  (cytoplasm)
   Genes: ERR2230050.contigs.RAST.CDS.451 or ERR2230050.contigs.RAST.CDS.450 or ERR2230050.contigs.RAST.CDS.452

126. Lysophospholipase L1 (2-acylglycerophosphoethanolamine, n-C18:0) (LPLIPAL1E180), EC 3.1.1.5
   1-Acyl-sn-glycero-3-phosphoethanolamine (n-C18:0) + H2O → sn-Glycero-3-phosphoethanolamine + H+ + octadecanoate (n-C18:0)  (cytoplasm)
   Genes: ERR2230050.contigs.RAST.CDS.452 or ERR2230050.contigs.RAST.CDS.450 or ERR2230050.contigs.RAST.CDS.451

127. Lysophospholipase L1 (2-acylglycerophosphoethanolamine, n-C18:1) (LPLIPAL1E181), EC 3.1.1.5
   1-Acyl-sn-glycero-3-phosphoethanolamine (n-C18:1) + H2O → sn-Glycero-3-phosphoethanolamine + H+ + octadecenoate (n-C18:1)  (cytoplasm)
   Genes: ERR2230050.contigs.RAST.CDS.452 or ERR2230050.contigs.RAST.CDS.450 or ERR2230050.contigs.RAST.CDS.451

128. Lysophospholipase L1 (2-acylglycerophosphoglycerol, n-C12:0) (LPLIPAL1G120), EC 3.1.1.5
   1-Acyl-sn-glycero-3-phosphoglycerol (n-C12:0) + H2O → laurate + Glycerophosphoglycerol + H+  (cytoplasm)
   Genes: ERR2230050.contigs.RAST.CDS.452 or ERR2230050.contigs.RAST.CDS.451 or ERR2230050.contigs.RAST.CDS.450

129. Glycerophosphodiester phosphodiesterase (Glycerophosphoglycerol) (GPDDA4), EC 3.1.4.46
   Glycerophosphoglycerol + H2O → Glycerol 3-phosphate + Glycerol + H+  (cytoplasm)
   Genes: ERR2230050.contigs.RAST.CDS.2791 or ERR2230050.contigs.RAST.CDS.4556 or ERR2230050.contigs.RAST.CDS.4370

130. Lysophospholipase L1 (2-acylglycerophosphoglycerol, n-C14:0) (LPLIPAL1G140), EC 3.1.1.5
   1-Acyl-sn-glycero-3-phosphoglycerol (n-C14:0) + H2O → Glycerophosphoglycerol + H+ + tetradecanoate (n-C14:0)  (cytoplasm)
   Genes: ERR2230050.contigs.RAST.CDS.452 or ERR2230050.contigs.RAST.CDS.450 or ERR2230050.contigs.RAST.CDS.451

131. Lysophospholipase L1 (2-acylglycerophosphoglycerol, n-C14:1) (LPLIPAL1G141), EC 3.1.1.5
   1-Acyl-sn-glycero-3-phosphoglycerol (n-C14:1) + H2O → Glycerophosphoglycerol + H+ + tetradecenoate (n-C14:1)  (cytoplasm)
   Genes: ERR2230050.contigs.RAST.CDS.452 or ERR2230050.contigs.RAST.CDS.450 or ERR2230050.contigs.RAST.CDS.451

132. Lysophospholipase L1 (2-acylglycerophosphoglycerol, n-C16:0) (LPLIPAL1G160), EC 3.1.1.5
   1-Acyl-sn-glycero-3-phosphoglycerol (n-C16:0) + H2O → Glycerophosphoglycerol + H+ + Hexadecanoate (n-C16:0)  (cytoplasm)
   Genes: ERR2230050.contigs.RAST.CDS.452 or ERR2230050.contigs.RAST.CDS.451 or ERR2230050.contigs.RAST.CDS.450

133. Lysophospholipase L1 (2-acylglycerophosphoglycerol, n-C16:1) (LPLIPAL1G161), EC 3.1.1.5
   1-Acyl-sn-glycero-3-phosphoglycerol (n-C16:1) + H2O → Glycerophosphoglycerol + H+ + Hexadecenoate (n-C16:1)  (cytoplasm)
   Genes: ERR2230050.contigs.RAST.CDS.451 or ERR2230050.contigs.RAST.CDS.450 or ERR2230050.contigs.RAST.CDS.452

134. Lysophospholipase L1 (2-acylglycerophosphoglycerol, n-C18:0) (LPLIPAL1G180), EC 3.1.1.5
   1-Acyl-sn-glycero-3-phosphoglycerol (n-C18:0) + H2O → Glycerophosphoglycerol + H+ + octadecanoate (n-C18:0)  (cytoplasm)
   Genes: ERR2230050.contigs.RAST.CDS.452 or ERR2230050.contigs.RAST.CDS.451 or ERR2230050.contigs.RAST.CDS.450

135. Lysophospholipase L1 (2-acylglycerophosphoglycerol, n-C18:1) (LPLIPAL1G181), EC 3.1.1.5
   1-Acyl-sn-glycero-3-phosphoglycerol (n-C18:1) + H2O → Glycerophosphoglycerol + H+ + octadecenoate (n-C18:1)  (cytoplasm)
   Genes: ERR2230050.contigs.RAST.CDS.450 or ERR2230050.contigs.RAST.CDS.451 or ERR2230050.contigs.RAST.CDS.452

136. Lysophospholipase L2 (2-acylglycerophosphotidate, n-C12:0) (LPLIPAL2A120), EC 3.1.1.5
   2-dodecanoyl-sn-glycerol 3-phosphate + H2O → laurate + Glycerol 3-phosphate + 2 H+  (cytoplasm)
   Genes: ERR2230050.contigs.RAST.CDS.450 or ERR2230050.contigs.RAST.CDS.451 or ERR2230050.contigs.RAST.CDS.452

137. Lysophospholipase L2 (2-acylglycerophosphotidate, n-C14:0) (LPLIPAL2A140), EC 3.1.1.5
   2-tetradecanoyl-sn-glycerol 3-phosphate + H2O → Glycerol 3-phosphate + 2 H+ + tetradecanoate (n-C14:0)  (cytoplasm)
   Genes: ERR2230050.contigs.RAST.CDS.450 or ERR2230050.contigs.RAST.CDS.451 or ERR2230050.contigs.RAST.CDS.452

138. Lysophospholipase L2 (2-acylglycerophosphotidate, n-C14:1) (LPLIPAL2A141), EC 3.1.1.5
   2-tetradec-7-enoyl-sn-glycerol 3-phosphate + H2O → Glycerol 3-phosphate + 2 H+ + tetradecenoate (n-C14:1)  (cytoplasm)
   Genes: ERR2230050.contigs.RAST.CDS.451 or ERR2230050.contigs.RAST.CDS.450 or ERR2230050.contigs.RAST.CDS.452

139. Lysophospholipase L2 (2-acylglycerophosphotidate, n-C16:0) (LPLIPAL2A160), EC 3.1.1.5
   2-hexadecanoyl-sn-glycerol 3-phosphate + H2O → Glycerol 3-phosphate + 2 H+ + Hexadecanoate (n-C16:0)  (cytoplasm)
   Genes: ERR2230050.contigs.RAST.CDS.450 or ERR2230050.contigs.RAST.CDS.451 or ERR2230050.contigs.RAST.CDS.452

140. Lysophospholipase L2 (2-acylglycerophosphotidate, n-C16:1) (LPLIPAL2A161), EC 3.1.1.5
   2-hexadec-9-enoyl-sn-glycerol 3-phosphate + H2O → Glycerol 3-phosphate + 2 H+ + Hexadecenoate (n-C16:1)  (cytoplasm)
   Genes: ERR2230050.contigs.RAST.CDS.450 or ERR2230050.contigs.RAST.CDS.451 or ERR2230050.contigs.RAST.CDS.452

141. Lysophospholipase L2 (2-acylglycerophosphotidate, n-C18:0) (LPLIPAL2A180), EC 3.1.1.5
   2-octadecanoyl-sn-glycerol 3-phosphate + H2O → Glycerol 3-phosphate + 2 H+ + octadecanoate (n-C18:0)  (cytoplasm)
   Genes: ERR2230050.contigs.RAST.CDS.452 or ERR2230050.contigs.RAST.CDS.451 or ERR2230050.contigs.RAST.CDS.450

142. Lysophospholipase L2 (2-acylglycerophosphotidate, n-C18:1) (LPLIPAL2A181), EC 3.1.1.5
   2-octadec-11-enoyl-sn-glycerol 3-phosphate + H2O → Glycerol 3-phosphate + 2 H+ + octadecenoate (n-C18:1)  (cytoplasm)
   Genes: ERR2230050.contigs.RAST.CDS.451 or ERR2230050.contigs.RAST.CDS.450 or ERR2230050.contigs.RAST.CDS.452

143. Lysophospholipase L2 (2-acylglycerophosphoethanolamine, n-C12:0) (LPLIPAL2E120), EC 3.1.1.5
   2-Acyl-sn-glycero-3-phosphoethanolamine (n-C12:0) + H2O → laurate + sn-Glycero-3-phosphoethanolamine + H+  (cytoplasm)
   Genes: ERR2230050.contigs.RAST.CDS.451 or ERR2230050.contigs.RAST.CDS.450 or ERR2230050.contigs.RAST.CDS.452

144. Lysophospholipase L2 (2-acylglycerophosphoethanolamine, n-C14:0) (LPLIPAL2E140), EC 3.1.1.5
   2-Acyl-sn-glycero-3-phosphoethanolamine (n-C14:0) + H2O → sn-Glycero-3-phosphoethanolamine + H+ + tetradecanoate (n-C14:0)  (cytoplasm)
   Genes: ERR2230050.contigs.RAST.CDS.452 or ERR2230050.contigs.RAST.CDS.450 or ERR2230050.contigs.RAST.CDS.451

145. Lysophospholipase L2 (2-acylglycerophosphoethanolamine, n-C14:1) (LPLIPAL2E141), EC 3.1.1.5
   2-Acyl-sn-glycero-3-phosphoethanolamine (n-C14:1) + H2O → sn-Glycero-3-phosphoethanolamine + H+ + tetradecenoate (n-C14:1)  (cytoplasm)
   Genes: ERR2230050.contigs.RAST.CDS.451 or ERR2230050.contigs.RAST.CDS.450 or ERR2230050.contigs.RAST.CDS.452

146. Lysophospholipase L2 (2-acylglycerophosphoethanolamine, n-C16:0) (LPLIPAL2E160), EC 3.1.1.5
   2-Acyl-sn-glycero-3-phosphoethanolamine (n-C16:0) + H2O → sn-Glycero-3-phosphoethanolamine + H+ + Hexadecanoate (n-C16:0)  (cytoplasm)
   Genes: ERR2230050.contigs.RAST.CDS.450 or ERR2230050.contigs.RAST.CDS.451 or ERR2230050.contigs.RAST.CDS.452

147. Lysophospholipase L2 (2-acylglycerophosphoethanolamine, n-C16:1) (LPLIPAL2E161), EC 3.1.1.5
   2-Acyl-sn-glycero-3-phosphoethanolamine (n-C16:1) + H2O → sn-Glycero-3-phosphoethanolamine + H+ + Hexadecenoate (n-C16:1)  (cytoplasm)
   Genes: ERR2230050.contigs.RAST.CDS.450 or ERR2230050.contigs.RAST.CDS.451 or ERR2230050.contigs.RAST.CDS.452

148. Lysophospholipase L2 (2-acylglycerophosphoethanolamine, n-C18:0) (LPLIPAL2E180), EC 3.1.1.5
   2-Acyl-sn-glycero-3-phosphoethanolamine (n-C18:0) + H2O → sn-Glycero-3-phosphoethanolamine + H+ + octadecanoate (n-C18:0)  (cytoplasm)
   Genes: ERR2230050.contigs.RAST.CDS.452 or ERR2230050.contigs.RAST.CDS.450 or ERR2230050.contigs.RAST.CDS.451

149. Lysophospholipase L2 (2-acylglycerophosphoethanolamine, n-C18:1) (LPLIPAL2E181), EC 3.1.1.5
   2-Acyl-sn-glycero-3-phosphoethanolamine (n-C18:1) + H2O → sn-Glycero-3-phosphoethanolamine + H+ + octadecenoate (n-C18:1)  (cytoplasm)
   Genes: ERR2230050.contigs.RAST.CDS.450 or ERR2230050.contigs.RAST.CDS.451 or ERR2230050.contigs.RAST.CDS.452

150. Lysophospholipase L2 (2-acylglycerophosphoglycerol, n-C12:0) (LPLIPAL2G120), EC 3.1.1.5
   2-Acyl-sn-glycero-3-phosphoglycerol (n-C12:0) + H2O → laurate + Glycerophosphoglycerol + H+  (cytoplasm)
   Genes: ERR2230050.contigs.RAST.CDS.452 or ERR2230050.contigs.RAST.CDS.450 or ERR2230050.contigs.RAST.CDS.451

151. Lysophospholipase L2 (2-acylglycerophosphoglycerol, n-C14:0) (LPLIPAL2G140), EC 3.1.1.5
   2-Acyl-sn-glycero-3-phosphoglycerol (n-C14:0) + H2O → Glycerophosphoglycerol + H+ + tetradecanoate (n-C14:0)  (cytoplasm)
   Genes: ERR2230050.contigs.RAST.CDS.450 or ERR2230050.contigs.RAST.CDS.451 or ERR2230050.contigs.RAST.CDS.452

152. Lysophospholipase L2 (2-acylglycerophosphoglycerol, n-C14:1) (LPLIPAL2G141), EC 3.1.1.5
   2-Acyl-sn-glycero-3-phosphoglycerol (n-C14:1) + H2O → Glycerophosphoglycerol + H+ + tetradecenoate (n-C14:1)  (cytoplasm)
   Genes: ERR2230050.contigs.RAST.CDS.451 or ERR2230050.contigs.RAST.CDS.450 or ERR2230050.contigs.RAST.CDS.452

153. Lysophospholipase L2 (2-acylglycerophosphoglycerol, n-C16:0) (LPLIPAL2G160), EC 3.1.1.5
   2-Acyl-sn-glycero-3-phosphoglycerol (n-C16:0) + H2O → Glycerophosphoglycerol + H+ + Hexadecanoate (n-C16:0)  (cytoplasm)
   Genes: ERR2230050.contigs.RAST.CDS.450 or ERR2230050.contigs.RAST.CDS.451 or ERR2230050.contigs.RAST.CDS.452

154. Lysophospholipase L2 (2-acylglycerophosphoglycerol, n-C16:1) (LPLIPAL2G161), EC 3.1.1.5
   2-Acyl-sn-glycero-3-phosphoglycerol (n-C16:1) + H2O → Glycerophosphoglycerol + H+ + Hexadecenoate (n-C16:1)  (cytoplasm)
   Genes: ERR2230050.contigs.RAST.CDS.452 or ERR2230050.contigs.RAST.CDS.450 or ERR2230050.contigs.RAST.CDS.451

155. Lysophospholipase L2 (2-acylglycerophosphoglycerol, n-C18:0) (LPLIPAL2G180), EC 3.1.1.5
   2-Acyl-sn-glycero-3-phosphoglycerol (n-C18:0) + H2O → Glycerophosphoglycerol + H+ + octadecanoate (n-C18:0)  (cytoplasm)
   Genes: ERR2230050.contigs.RAST.CDS.452 or ERR2230050.contigs.RAST.CDS.451 or ERR2230050.contigs.RAST.CDS.450

156. Lysophospholipase L2 (2-acylglycerophosphoglycerol, n-C18:1) (LPLIPAL2G181), EC 3.1.1.5
   2-Acyl-sn-glycero-3-phosphoglycerol (n-C18:1) + H2O → Glycerophosphoglycerol + H+ + octadecenoate (n-C18:1)  (cytoplasm)
   Genes: ERR2230050.contigs.RAST.CDS.452 or ERR2230050.contigs.RAST.CDS.451 or ERR2230050.contigs.RAST.CDS.450